Nucleotide salvage pathway in Lactobacillus algidus DSM 15638
Subsystem of AGORA2 Lactobacillus algidus DSM 15638, a genome-scale metabolic model of Lactobacillus algidus DSM 15638, version 2.01. It holds 4 reactions and 4 genes.
Reactions are grouped by the subsystem they have in other AGORA2 strains.

- Adenine + 5-Phospho-alpha-D-ribose 1-diphosphate => AMP + Diphosphate in the cytoplasm. Adenine Phosphoribosyltransferase (EC 2.4.2.7, 2.4.2.8), encoded by FC66_RS03230. Rhea 16612; KEGG R00190; MetaNetX MNXR95482.
- Guanine + 5-Phospho-alpha-D-ribose 1-diphosphate => GMP + Diphosphate in the cytoplasm. Guanine Phosphoribosyltransferase (EC 2.4.2.22, 2.4.2.7, 2.4.2.8), encoded by FC66_RS05370. Rhea 25427; KEGG R01229; MetaNetX MNXR100409.
- Hypoxanthine + 5-Phospho-alpha-D-ribose 1-diphosphate => IMP + Diphosphate in the cytoplasm. Hypoxanthine Phosphoribosyltransferase (Hypoxanthine) (EC 2.4.2.8), encoded by FC66_RS05370. Rhea 17976; KEGG R01132; MetaNetX MNXR100752.
- 5-Phospho-alpha-D-ribose 1-diphosphate + uracil => Diphosphate + UMP in the cytoplasm. uracil phosphoribosyltransferase (EC 2.4.2.9), encoded by (FC66_RS01070 or FC66_RS02515) and FC66_RS01070. KEGG R00966; MetaNetX MNXR105142.